Organism: Manihot esculenta
Source: PlantRegMap
Method: promoter motif matches that lie in conserved elements or pass the FunTFBS conservation filter

Targets with a functional binding site (FunTFBS) (9):
Manes.05G184000, Manes.03G159600, Manes.05G013500, Manes.12G043500, Manes.14G071900, Manes.07G118500, Manes.01G230000, Manes.01G103200, Manes.18G059200

Targets with a motif in a conserved element (33):
Manes.01G263500, Manes.02G021500, Manes.02G027000, Manes.02G082500, Manes.02G089100, Manes.02G225800, Manes.03G107900, Manes.04G079100, Manes.04G155300, Manes.05G184500, Manes.06G007300, Manes.06G157800, Manes.07G075500, Manes.09G008900, Manes.09G009200, Manes.09G010100, Manes.09G162000, Manes.10G115200, Manes.11G008800, Manes.11G086900, Manes.11G134600, Manes.12G131600, Manes.13G040500, Manes.13G043500, Manes.13G098200,
Manes.13G127100, Manes.14G006800, Manes.15G048700, Manes.15G052600, Manes.15G057500, Manes.17G050300, Manes.18G044800, Manes.18G097900

Regulon: Manes.12G009000 targets
